Path2Models BMID000000141152: Naphthalene degradation
Organism: Shewanella sp. (strain ANA-3)
5 reactions and 4 genes.
The model assigns no subsystems; reactions are grouped by the KEGG pathway of their KEGG reaction, so a group may be only a fragment of its pathway. Arrows are two-way because the pipeline did not curate directions.

1. R06913 (MNXR60318_i), EC 4.2.1.-
   pyruvate + 3-methylsalicylaldehyde <=> H2O + 2-Hydroxy-3-methylbenzalpyruvate  (intracellular)
   Genes: Shewana3_3602
   KEGG R06913

2. R06934 (MNXR60323_i), EC 4.2.1.-
   pyruvate + 4-hydroxymethylsalicylaldehyde <=> H2O + 2-Hydroxy-4-hydroxymethylbenzalpyruvate  (intracellular)
   Genes: Shewana3_3602
   KEGG R06934

3. R06923 (MNXR60322_i), EC 4.2.1.-
   pyruvate + 3-Formylsalicylic acid <=> H2O + 2-Hydroxy-3-carboxybenzalpyruvate  (intracellular)
   Genes: Shewana3_3602
   KEGG R06923

4. 1-hydroxymethylnaphthalene:NAD+ oxidoreductase (MNXR16994_i), EC 1.1.1.1
   H(+) + NADH(2-) + 1-naphthaldehyde <=> (1-naphthyl)methanol + NAD(+)  (intracellular)
   Genes: Shewana3_1788 or Shewana3_1837 or Shewana3_2938
   KEGG R06917

5. (2-naphthyl)methanol:NAD+ oxidoreductase (MNXR12173_i), EC 1.1.1.1, 1.1.1.90
   H(+) + NADH(2-) + 2-naphthaldehyde <=> (2-naphthyl)methanol + NAD(+)  (intracellular)
   Genes: Shewana3_1788 or Shewana3_1837 or Shewana3_2938
   KEGG R06927